Transport, extracellular in Kroppenstedtia eburnea DSM 45196
Subsystem of EMBL GEMs Kroppenstedtia eburnea DSM 45196, a genome-scale metabolic model of Kroppenstedtia eburnea DSM 45196. It holds 39 reactions and 20 genes.
The model file names no subsystems; reactions are grouped by the subsystem or pathway that their identifiers have in BiGG, VMH, KEGG or MetaCyc, so a group may be only a fragment of its pathway.

1. Acetoacetate transport via proton symport (ACACt2)
   Acetoacetate [extracellular space] + H+ [extracellular space] ⇌ Acetoacetate [cytosol] + H+ [cytosol]
   Genes: WP_084189885.1

2. Acetaldehyde reversible transport (ACALDt)
   Acetaldehyde [extracellular space] ⇌ Acetaldehyde [cytosol]
   Genes: none (spontaneous)

3. N-acetylneuraminate proton symport (ACNAMt2)
   N-Acetylneuraminate [extracellular space] + H+ [extracellular space] → N-Acetylneuraminate [cytosol] + H+ [cytosol]
   Genes: WP_076526039.1

4. L alanine reversible transport via proton symport (ALAt2r)
   L-Alanine [extracellular space] + H+ [extracellular space] ⇌ L-Alanine [cytosol] + H+ [cytosol]
   Genes: WP_083820485.1

5. D arabinose reversible transport (ARAB_Dt)
   D Arabinose [extracellular space] ⇌ D Arabinose [cytosol]

6. L arganine reversible transport via proton symport (ARGt2r)
   L-Arginine [extracellular space] + H+ [extracellular space] → L-Arginine [cytosol] + H+ [cytosol]
   Genes: WP_009708239.1

7. Aspartate transport via proton symport (2 H) (ASPt2_2)
   L-Aspartate [extracellular space] + 2 H+ [extracellular space] → L-Aspartate [cytosol] + 2 H+ [cytosol]
   Genes: WP_076523986.1

8. Butyrate transport via proton symport, reversible (BUTt2r)
   Butyrate (n-C4:0) [extracellular space] + H+ [extracellular space] ⇌ Butyrate (n-C4:0) [cytosol] + H+ [cytosol]
   Genes: WP_084189885.1

9. Benzoate transport (diffusion) (BZt)
   Benzoate [extracellular space] ⇌ Benzoate [cytosol]
   Genes: none (spontaneous)

10. Lysine/Cadaverine antiporter (CADVt)
   1,5-Diaminopentane [cytosol] + H+ [extracellular space] + L-Lysine [extracellular space] → H+ [cytosol] + L-Lysine [cytosol] + 1,5-Diaminopentane [extracellular space]

11. CO2 transporter via diffusion (CO2t)
   CO2 [extracellular space] ⇌ CO2 [cytosol]
   Genes: none (spontaneous)

12. Carnitine/butyrobetaine antiporter (CRNt7)
   Gamma-butyrobetaine [cytosol] + L-Carnitine [extracellular space] → L-Carnitine [cytosol] + Gamma-butyrobetaine [extracellular space]

13. Deoxyribose transport via ABC system (DRIBabc)
   ATP [cytosol] + H2O [cytosol] + Deoxyribose [extracellular space] → ADP [cytosol] + H+ [cytosol] + Phosphate [cytosol] + Deoxyribose [cytosol]
   Genes: WP_009711763.1 and WP_009711764.1 and WP_009711765.1 and WP_009711766.1

14. Ethanolamine transport via diffusion  extracellular (ETHAt)
   Ethanolamine [extracellular space] ⇌ Ethanolamine [cytosol]

15. L-fucose transport via proton symport (FUCt)
   L-Fucose [extracellular space] + H+ [extracellular space] ⇌ L-Fucose [cytosol] + H+ [cytosol]

16. Fumarate transport via proton symport (2 H) (FUMt2_2)
   Fumarate [extracellular space] + 2 H+ [extracellular space] → Fumarate [cytosol] + 2 H+ [cytosol]
   Genes: WP_076523986.1

17. Glyceraldehyde facilitated diffusion (GLYALDt)
   D-Glyceraldehyde [extracellular space] ⇌ D-Glyceraldehyde [cytosol]
   Genes: WP_076523291.1

18. Glycerol transport via channel (GLYCt)
   Glycerol [cytosol] ⇌ Glycerol [extracellular space]
   Genes: WP_076523291.1

19. Glutathione transport (GTHRDt2)
   Reduced glutathione [extracellular space] → Reduced glutathione [cytosol]

20. Guanine reversible transport via proton symport (GUAt2r)
   Guanine [extracellular space] + H+ [extracellular space] → Guanine [cytosol] + H+ [cytosol]
   Genes: WP_076524378.1 or WP_076526300.1

21. H2O transport via diffusion (H2Ot)
   H2O [extracellular space] ⇌ H2O [cytosol]
   Genes: none (spontaneous)

22. H2St
   Hydrogen sulfide [extracellular space] ⇌ Hydrogen sulfide [cytosol]
   Genes: none (spontaneous)

23. Hypoxanthine reversible transport via proton symport (HXANt2r)
   H+ [extracellular space] + Hypoxanthine [extracellular space] → H+ [cytosol] + Hypoxanthine [cytosol]
   Genes: WP_076524378.1 or WP_076526300.1

24. L-idonate transport via proton symport, reversible (IDONt2r), EC 3.6.3
   H+ [extracellular space] + L-Idonate [extracellular space] ⇌ H+ [cytosol] + L-Idonate [cytosol]
   Genes: WP_076525818.1

25. Potassium reversible transport  via proton symport (Kt2r)
   H+ [extracellular space] + Potassium [extracellular space] → H+ [cytosol] + Potassium [cytosol]
   Genes: WP_009708081.1 or (WP_009708081.1 and WP_076525245.1)

26. Lactose transport via proton symport (LCTSt)
   H+ [extracellular space] + Lactose [extracellular space] ⇌ H+ [cytosol] + Lactose [cytosol]

27. Malate transport via proton symport (2 H) (MALt2_2)
   2 H+ [extracellular space] + L-Malate [extracellular space] → 2 H+ [cytosol] + L-Malate [cytosol]
   Genes: WP_076523986.1

28. Sodium proton antiporter  HNA is 11 (NAt3_1)
   Sodium [cytosol] + H+ [extracellular space] → H+ [cytosol] + Sodium [extracellular space]
   Genes: WP_076523903.1

29. Ammonia reversible transport (NH4t)
   Ammonium [extracellular space] ⇌ Ammonium [cytosol]
   Genes: none (spontaneous)

30. NO transport (diffusion) (NOt)
   Nitric oxide [extracellular space] ⇌ Nitric oxide [cytosol]

31. O2 transport  diffusion (O2t)
   O2 [extracellular space] ⇌ O2 [cytosol]
   Genes: none (spontaneous)

32. Pantothenate reversible transport via proton symport (PNTOt2)
   H+ [extracellular space] + (R)-Pantothenate [extracellular space] ⇌ H+ [cytosol] + (R)-Pantothenate [cytosol]
   Genes: WP_076524059.1

33. Pantothenate sodium symporter (PNTOt4)
   Sodium [extracellular space] + (R)-Pantothenate [extracellular space] ⇌ Sodium [cytosol] + (R)-Pantothenate [cytosol]
   Genes: WP_076525719.1

34. L proline reversible transport via proton symport (PROt2r)
   H+ [extracellular space] + L-Proline [extracellular space] ⇌ H+ [cytosol] + L-Proline [cytosol]
   Genes: WP_076524839.1 or WP_076526039.1

35. Spermidine transport out via proton antiport (SPMDt3)
   Spermidine [cytosol] + H+ [extracellular space] → H+ [cytosol] + Spermidine [extracellular space]
   Genes: WP_009709706.1

36. Succinate transport via proton symport (2 H) (SUCCt2_2)
   2 H+ [extracellular space] + Succinate [extracellular space] → 2 H+ [cytosol] + Succinate [cytosol]
   Genes: WP_076523986.1

37. Succinate transport via proton symport (SUCCt2r)
   H+ [extracellular space] + Succinate [extracellular space] ⇌ H+ [cytosol] + Succinate [cytosol]
   Genes: WP_076523986.1

38. Thiamine transport in via proton symport (THMt2)
   H+ [extracellular space] + Thiamin [extracellular space] → H+ [cytosol] + Thiamin [cytosol]

39. Urea transport via facilitate diffusion (UREAt)
   Urea [extracellular space] ⇌ Urea [cytosol]
   Genes: WP_076523291.1